Pathway: Fanconi anemia pathway - Arvicanthis niloticus (African grass rat)
KEGG pathway anu03460
Organism: Arvicanthis niloticus (African grass rat) (Eukaryotes > Animals > Mammals > Rodents)
Genes are placed on KEGG's reference pathway by orthology. The organism may not use every step.
Class: Genetic Information Processing > Replication and repair

[Interactions and regulation (reference wiring, genes placed by orthology)]
* The complex of Atrip + Atr phosphorylates Fanca, Fancg and Fanci.
* The complex of Usp1 + Wdr48 inhibits Fancl.
* Faap24 binds Telo2.
* Telo2 activates Atr.
* Atr phosphorylates Brca1.
* The complex of Fancg + Fancl + Faap100 + Fanca + Fancb + Ube2t + Cenps/Cenpx + Fancc + Faap24 + Hes1 + Fance + Fancf ubiquitinates Fanci and Fancd2.
* Fancd2 activates Brca2 and Fan1.
* Brca2 activates Rad51.
* Fan1 activates the complex of Mlh1 + Pms2.
* The complex of Blm + Rmi1/117695879 [RMI1]/143437348 [RMI1] + Rmi2 + Top3a/Top3b binds Rpa1/Rpa2/Rpa3.
* Brip1 binds the complex of Palb2 + Brca2.
* Brip1 activates the complex of Mlh1 + Pms2.
* The complex of Palb2 + Brca2 activates Rad51c.

[Genes]
* Rev3l (117724320): DNA polymerase zeta catalytic subunit isoform X2 [K02350; EC 2.7.7.7]
* Top3a (117710459): DNA topoisomerase 3-alpha isoform X2 [K03165; EC 5.6.2.1]
* Top3b (117718309): DNA topoisomerase 3-beta-1 [K03165; EC 5.6.2.1]
* Polh (117722757): DNA polymerase eta [K03509; EC 2.7.7.7]
* Poli (117719738): DNA polymerase iota isoform X3 [K03510; EC 2.7.7.7]
* Polk (117700417): DNA polymerase kappa [K03511; EC 2.7.7.7]
* Polk (143440418): DNA polymerase kappa [K03511; EC 2.7.7.7]
* Rev1 (117722359): DNA repair protein REV1 [K03515; EC 2.7.7.-]
* Rad51 (117703360): DNA repair protein RAD51 homolog 1 [K04482]
* Hes1 (117718230): transcription factor HES-1 [K06054]
* Atr (117693267): serine/threonine-protein kinase ATR [K06640; EC 2.7.11.1]
* Rpa1 (117711019): replication protein A 70 kDa DNA-binding subunit [K07466]
* Mlh1 (117693750): DNA mismatch repair protein Mlh1 isoform X1 [K08734]
* Brca2 (117697744): breast cancer type 2 susceptibility protein [K08775]
* Brca2 (143437442): breast cancer type 2 susceptibility protein [K08775]
* Mus81 (117723304): crossover junction endonuclease MUS81 [K08991; EC 3.1.22.-]
* Slx4 (117711554): structure-specific endonuclease subunit SLX4 isoform X1 [K10484]
* Brca1 (117711765): breast cancer type 1 susceptibility protein isoform X1 [K10605; EC 2.3.2.27]
* Fancl (117712693): E3 ubiquitin-protein ligase FANCL [K10606; EC 2.3.2.27]
* Rpa2 (117708220): replication protein A 32 kDa subunit [K10739]
* Rpa3 (117720682): replication protein A 14 kDa subunit [K10740]
* Ercc4 (117711069): DNA repair endonuclease XPF [K10848; EC 3.1.-.-]
* Ercc1 (117693836): DNA excision repair protein ERCC-1 [K10849]
* Pms2 (117698259): DNA mismatch repair protein PMS2 [K10858]
* Rad51c (117710886): RAD51-like protein 2 [K10870]
* Eme2 (117711800): crossover junction endonuclease EME2 [K10883]
* Fanca (117722925): fanconi anemia group A protein [K10888]
* Fancb (117694551): fanconi anemia group B protein [K10889]
* Fancc (117714283): fanconi anemia group C protein [K10890]
* Fancd2 (117714919): fanconi anemia group D2 protein [K10891]
* Fance (117724879): fanconi anemia group E protein [K10892]
* Fancf (117712934): fanconi anemia group F protein [K10893]
* Fancg (117708196): fanconi anemia group G protein [K10894]
* Fanci (117708635): fanconi anemia group I protein [K10895]
* Palb2 (117714291): partner and localizer of BRCA2 [K10897]
* Faap24 (117694644): fanconi anemia-associated protein [K10898]
* Blm (117710405): recQ-like DNA helicase BLM [K10901; EC 5.6.2.4]
* Atrip (117725081): ATR interacting protein [K10905]
* 117695879: recQ-mediated genome instability protein 1-like [K10990]
* Rmi1 (117713958): RecQ-mediated genome instability protein 1 [K10990]
* 143437348: RecQ-mediated genome instability protein 1 [K10990]
* Faap100 (117710138): fanconi anemia core complex 100 kDa subunit [K10993]
* Telo2 (117711675): telomere length regulation protein [K11137]
* Cenps (117709180): centromere protein S [K11511]
* Usp1 (117708812): ubiquitin carboxyl-terminal hydrolase 1 isoform X1 [K11832; EC 3.4.19.12]
* Ube2t (117716331): ubiquitin-conjugating enzyme E2 T isoform X1 [K13960; EC 2.3.2.23]
* Slx1a (117708201): structure-specific endonuclease subunit SLX1 [K15078; EC 3.6.1.-]
* 117708234: structure-specific endonuclease subunit SLX1 [K15078; EC 3.6.1.-]
* Cenpx (117710924): centromere protein X [K15360]
* Wdr48 (117693805): WD repeat-containing protein 48 [K15361]
* Brip1 (117711738): Fanconi anemia group J protein [K15362; EC 5.6.2.3]
* Fan1 (117705298): fanconi-associated nuclease 1 [K15363; EC 3.1.21.-, 3.1.4.1]
* Rmi2 (117711336): RecQ-mediated genome instability protein 2 [K15365]
* Poln (117712872): DNA polymerase nu [K16618; EC 2.7.7.7]
